Salmonella enterica subsp. enterica FDAARGOS_317

Carbohydrate-active enzymes of this genome, by CAZy family (locus or protein name [GenBank protein]).
Taxonomy ID: 59201
Lineage: cellular organisms; Bacteria; Pseudomonadati; Pseudomonadota; Gammaproteobacteria; Enterobacterales; Enterobacteriaceae; Salmonella; Salmonella enterica
Glycoside Hydrolases (GH) in 58 proteins; GlycosylTransferases (GT) in 49 proteins; Carbohydrate Esterases (CE) in 3 proteins; Carbohydrate-Binding Modules (CBM) in 12 proteins

GH1
  CEP95_20445 [AVL58838.1]
  CEP95_24330 [AVL59548.1]
GH3
  CEP95_15625 [AVL57974.1]
  CEP95_09750 [AVL56905.1]
GH4
  CEP95_01590 [AVL55440.1]
  CEP95_10335 [AVL57013.1]
GH8
  CEP95_23455 [AVL59388.1]
GH13
  CEP95_23730 [AVL59438.1]
  CEP95_11635 (TreY) [AVL57252.1]
  CEP95_02395 (TreC) [AVL55590.1]
  CEP95_14210 [AVL57719.1]
GH18+CBM5
  CEP95_03270 [AVL55743.1]
GH19
  CEP95_18320 [AVL58462.1]
  CEP95_17495 [AVL58315.1]
  CEP95_13365 (fragment) [AVL57570.1]
  CEP95_14560 [AVL57784.1]
GH19+CBM73
  CEP95_04410 [AVL55958.1]
GH23
  CEP95_20790 [AVL58899.1]
  CEP95_26890 [AVL59992.1]
  CEP95_19500 (IagB) [AVL58667.1]
  CEP95_18050 [AVL58414.1]
  CEP95_03090 [AVL55708.1]
  CEP95_13450 [AVL57584.1]
  CEP95_12955 [AVL57496.1]
GH23+CBM50+CBM50
  CEP95_04550 [AVL55980.1]
GH24
  CEP95_05095 [AVL60067.1]
  CEP95_23390 (fragment) [AVL59375.1]
  CEP95_00460 (fragment) [AVL55225.1]
  CEP95_13545 [AVL57602.1]
  CEP95_08750 [AVL56728.1]
GH30
  CEP95_02270 [AVL55565.1]
GH31
  CEP95_24175 [AVL59523.1]
  CEP95_25835 [AVL59804.1]
  CEP95_03390 [AVL55766.1]
GH33
  CEP95_09975 [AVL56947.1]
GH37
  CEP95_23380 (TreF) [AVL59373.1]
  CEP95_12940 (TreA) [AVL57493.1]
GH43
  CEP95_03960 [AVL55872.1]
GH73
  CEP95_23720 [AVL59437.1]
  CEP95_09610 (FlgJ) [AVL56879.1]
GH77
  CEP95_22935 [AVL59288.1]
GH90
  CEP95_05205 [AVL56098.1]
GH102
  CEP95_20090 [AVL58774.1]
GH103
  CEP95_19260 [AVL58619.1]
GH105
  CEP95_13945 [AVL57672.1]
GH108
  CEP95_03260 [AVL55741.1]
GH127
  CEP95_23805 [AVL59453.1]
GH186
  CEP95_09435 (MdoG) [AVL60107.1]
  CEP95_11965 (MdoD) [AVL57316.1]
GHnc
  CEP95_24465 [AVL59574.1]
  CEP95_00270 [AVL55383.1]
  CEP95_01170 [AVL55348.1]
  CEP95_09700 [AVL56896.1]
GT1
  CEP95_18925 [AVL58561.1]
GT2
  CEP95_15205 (RfbN) [AVL57894.1]
  CEP95_23465 (BcsA) [AVL59390.1]
  CEP95_16345 [AVL58103.1]
  CEP95_23950 [AVL59482.1]
  CEP95_15335 (WcaE) [AVL57920.1]
  CEP95_26820 [AVL59979.1]
  CEP95_15215 (RfbV) [AVL57896.1]
  CEP95_15355 [AVL57924.1]
  CEP95_09440 [AVL56847.1]
  CEP95_07280 [AVL56474.1]
  CEP95_06410 [AVL56318.1]
  CEP95_05215 [AVL56100.1]
  CEP95_07260 [AVL56470.1]
GT4
  CEP95_15310 (WcaI) [AVL57915.1]
  CEP95_15280 (WcaL) [AVL57909.1]
  CEP95_24010 [AVL59494.1]
  CEP95_15210 [AVL57895.1]
  CEP95_23985 [AVL59489.1]
  CEP95_15345 (WcaC) [AVL57922.1]
  CEP95_24030 [AVL59496.1]
  CEP95_07265 [AVL56471.1]
  CEP95_13380 [AVL57571.1]
GT5
  CEP95_23040 [AVL59308.1]
GT8
  CEP95_24000 (RfaJ) [AVL59492.1]
  CEP95_24005 [AVL59493.1]
GT9
  CEP95_24035 [AVL59497.1]
  CEP95_23975 [AVL59487.1]
  CEP95_23970 [AVL59486.1]
GT19
  CEP95_04390 [AVL55954.1]
GT20
  CEP95_14030 [AVL57689.1]
GT26
  CEP95_25365 [AVL59726.1]
GT28
  CEP95_03845 (MurG) [AVL55850.1]
GT30
  CEP95_24040 [AVL59498.1]
GT35
  CEP95_23035 [AVL59307.1]
  CEP95_22940 [AVL59289.1]
GT51
  CEP95_21950 [AVL59105.1]
  CEP95_22830 [AVL59268.1]
  CEP95_17850 [AVL58376.1]
  CEP95_04175 (MrcB) [AVL55912.1]
GT56
  CEP95_25355 [AVL59724.1]
GT73
  CEP95_23990 [AVL59490.1]
GT83
  CEP95_16360 [AVL58106.1]
GT119
  CEP95_03840 [AVL55849.1]
  CEP95_06845 [AVL56399.1]
GT120
  CEP95_25360 [AVL59725.1]
GT121
  CEP95_23980 [AVL59488.1]
GTnc
  CEP95_07285 [AVL56475.1]
  CEP95_26565 [AVL59934.1]
CE8
  CEP95_07620 [AVL56527.1]
CE9
  CEP95_07065 [AVL56432.1]
CE11
  CEP95_03875 (LpxC) [AVL55856.1]
CBM34+GH13
  CEP95_05635 [AVL56178.1]
CBM48+GH13
  CEP95_23050 [AVL59310.1]
  CEP95_23055 [AVL59311.1]
  CEP95_11640 (TreZ) [AVL57253.1]
  CEP95_11630 (GlgX) [AVL57251.1]
CBM50
  CEP95_20365 [AVL58822.1]
  CEP95_19040 [AVL58583.1]
  CEP95_19745 [AVL58712.1]
  CEP95_13830 [AVL57652.1]